# [Clostridium] hylemonae CE91-St63

Carbohydrate-active enzymes of this genome, by CAZy family (locus or protein name [GenBank protein]).
Taxonomy ID: 89153
Lineage: cellular organisms; Bacteria; Bacillati; Bacillota; Clostridia; Lachnospirales; Lachnospiraceae; Lachnoclostridium; [Clostridium] hylemonae
Glycoside Hydrolases (GH) in 26 proteins; GlycosylTransferases (GT) in 27 proteins; Carbohydrate Esterases (CE) in 6 proteins; Carbohydrate-Binding Modules (CBM) in 9 proteins

GH2
  CE91St63_33890 [BDF06327.1]
  CE91St63_22640 (LacZ) [BDF05202.1]
GH3
  CE91St63_00660 [BDF03004.1]
GH13
  CE91St63_07760 [BDF03714.1]
  CE91St63_24240 [BDF05362.1]
  CE91St63_23780 [BDF05316.1]
GH18
  CE91St63_35690 [BDF06507.1]
GH23
  CE91St63_34750 [BDF06413.1]
GH25
  CE91St63_12350 [BDF04173.1]
  CE91St63_22930 [BDF05231.1]
GH25+CBM50+CBM50
  CE91St63_01070 [BDF03045.1]
GH32
  CE91St63_23070 [BDF05245.1]
GH36
  CE91St63_23790 (MelA) [BDF05317.1]
GH73
  CE91St63_12090 [BDF04147.1]
GH77
  CE91St63_03630 [BDF03301.1]
  CE91St63_24960 [BDF05434.1]
GH94
  CE91St63_00670 [BDF03005.1]
GH112
  CE91St63_02230 (LnbP) [BDF03161.1]
GH123
  CE91St63_05650 [BDF03503.1]
GH190
  CE91St63_13790 (SleC) [BDF04317.1]
GT2
  CE91St63_07030 [BDF03641.1]
  CE91St63_12400 [BDF04178.1]
  CE91St63_20300 [BDF04968.1]
  CE91St63_12480 [BDF04186.1]
  CE91St63_20290 [BDF04967.1]
  CE91St63_00530 [BDF02991.1]
  CE91St63_20350 [BDF04973.1]
GT4
  CE91St63_12370 [BDF04175.1]
  CE91St63_12240 [BDF04162.1]
  CE91St63_29520 [BDF05890.1]
  CE91St63_12290 [BDF04167.1]
  CE91St63_12250 (BplH) [BDF04163.1]
  CE91St63_21780 [BDF05116.1]
  CE91St63_20330 [BDF04971.1]
  CE91St63_12490 [BDF04187.1]
GT5
  CE91St63_16070 (GlgA) [BDF04545.1]
GT28
  CE91St63_35480 (MurG) [BDF06486.1]
  CE91St63_28020 [BDF05740.1]
GT35
  CE91St63_24950 (Malp_2) [BDF05433.1]
  CE91St63_14430 (Malp_1) [BDF04381.1]
  CE91St63_35840 (GlgP) [BDF06522.1]
GT51
  CE91St63_24200 [BDF05358.1]
GT119
  CE91St63_22180 (Spove_1) [BDF05156.1]
  CE91St63_22280 (Spove_2) [BDF05166.1]
  CE91St63_17500 [BDF04688.1]
  CE91St63_18590 [BDF04797.1]
GTnc
  CE91St63_09570 [BDF03895.1]
CE4
  CE91St63_28650 [BDF05803.1]
  CE91St63_14540 [BDF04392.1]
  CE91St63_23580 [BDF05296.1]
  CE91St63_21630 [BDF05101.1]
  CE91St63_25910 [BDF05529.1]
CE9
  CE91St63_07720 (NagA) [BDF03710.1]
CBM34+GH13
  CE91St63_01500 (fragment) [BDF03088.1]
CBM48+GH13
  CE91St63_21490 (Glgx_2) [BDF05087.1]
  CE91St63_03550 (Glgb_1) [BDF03293.1]
  CE91St63_14170 (Glgx_1) [BDF04355.1]
  CE91St63_35260 (Glgb_2) [BDF06464.1]
CBM50
  CE91St63_01690 [BDF03107.1]
  CE91St63_03650 [BDF03303.1]
CBM50+GH18
  CE91St63_23060 [BDF05244.1]